Organism: Hornefia butyriciproducens. Proteins placed by automatic annotation (unreviewed entries).

Sub-pathway: GMP from XMP (L-Gln route)
Step 1 of 1: GMP synthase (glutamine-hydrolyzing) (EC 6.3.5.2). Genes: guaA (FYJ64_07795, A0A6L5Y8H3)
  XMP + L-glutamine + ATP + H2O = GMP + L-glutamate + AMP + diphosphate + 2 H(+) [RHEA:11680]

Pathway: GMP biosynthesis (purine metabolism) in Hornefia butyriciproducens.
